IMP biosynthesis via de novo pathway in Sphingomonas crocodyli

Class: Purine metabolism. Proteins placed by automatic annotation (unreviewed entries).

Sub-pathway: IMP from 5-formamido-1-(5-phospho-D-ribosyl)imidazole-4-carboxamide
Step 1 of 1: IMP cyclohydrolase (EC 3.5.4.10); phosphoribosylaminoimidazolecarboxamide formyltransferase (EC 2.1.2.3). Genes: purH (EOD43_14575, A0A437LZC4)
  IMP + H2O = 5-formamido-1-(5-phospho-D-ribosyl)imidazole-4-carboxamide [RHEA:18445]
  (6R)-10-formyltetrahydrofolate + 5-amino-1-(5-phospho-beta-D-ribosyl)imidazole-4-carboxamide = 5-formamido-1-(5-phospho-D-ribosyl)imidazole-4-carboxamide + (6S)-5,6,7,8-tetrahydrofolate [RHEA:22192]

Sub-pathway: N(1)-(5-phospho-D-ribosyl)glycinamide from 5-phospho-alpha-D-ribose 1-diphosphate
Step 1 of 2: amidophosphoribosyltransferase (EC 2.4.2.14). Genes: purF (EOD43_10635, A0A437M9J4)
  5-phospho-beta-D-ribosylamine + L-glutamate + diphosphate = 5-phospho-alpha-D-ribose 1-diphosphate + L-glutamine + H2O [RHEA:14905]
Step 2 of 2: phosphoribosylamine--glycine ligase (EC 6.3.4.13). Genes: purD (EOD43_02100, A0A437M581)
  5-phospho-beta-D-ribosylamine + glycine + ATP = N(1)-(5-phospho-beta-D-ribosyl)glycinamide + ADP + phosphate + H(+) [RHEA:17453]

Sub-pathway: N(2)-formyl-N(1)-(5-phospho-D-ribosyl)glycinamide from N(1)-(5-phospho-D-ribosyl)glycinamide (10-formyl THF route)
Step 1 of 1: phosphoribosylglycinamide formyltransferase 1 (EC 2.1.2.2). Genes: purN (EOD43_12910, A0A437MAM4)
  N(1)-(5-phospho-beta-D-ribosyl)glycinamide + (6R)-10-formyltetrahydrofolate = N(2)-formyl-N(1)-(5-phospho-beta-D-ribosyl)glycinamide + (6S)-5,6,7,8-tetrahydrofolate + H(+) [RHEA:15053]

Sub-pathway: 5-amino-1-(5-phospho-D-ribosyl)imidazole from N(2)-formyl-N(1)-(5-phospho-D-ribosyl)glycinamide
Step 1 of 2: phosphoribosylformylglycinamidine synthase (EC 6.3.5.3). Genes: purS (EOD43_14560, A0A437LZA8), purL (EOD43_16745, A0A437M0Y2)
  N(2)-formyl-N(1)-(5-phospho-beta-D-ribosyl)glycinamide + L-glutamine + ATP + H2O = 2-formamido-N(1)-(5-O-phospho-beta-D-ribosyl)acetamidine + L-glutamate + ADP + phosphate + H(+) [RHEA:17129]
Step 1 of 2: phosphoribosylformylglycinamidine synthase (EC 6.3.5.3); glutaminase (EC 3.5.1.2). Genes: purQ (EOD43_14555, A0A437LZE5)
  N(2)-formyl-N(1)-(5-phospho-beta-D-ribosyl)glycinamide + L-glutamine + ATP + H2O = 2-formamido-N(1)-(5-O-phospho-beta-D-ribosyl)acetamidine + L-glutamate + ADP + phosphate + H(+) [RHEA:17129]
  L-glutamine + H2O = L-glutamate + NH4(+) [RHEA:15889]
Step 2 of 2: phosphoribosylformylglycinamidine cyclo-ligase (EC 6.3.3.1). Genes: purM (EOD43_12905, A0A437MAL6)
  2-formamido-N(1)-(5-O-phospho-beta-D-ribosyl)acetamidine + ATP = 5-amino-1-(5-phospho-beta-D-ribosyl)imidazole + ADP + phosphate + H(+) [RHEA:23032]

Sub-pathway: 5-amino-1-(5-phospho-D-ribosyl)imidazole-4-carboxylate from 5-amino-1-(5-phospho-D-ribosyl)imidazole (N5-CAIR route)
Step 1 of 2: 5-(carboxyamino)imidazole ribonucleotide synthase (EC 6.3.4.18). Genes: purK (EOD43_02165, A0A437M4Y6)
  5-amino-1-(5-phospho-beta-D-ribosyl)imidazole + hydrogencarbonate + ATP = 5-carboxyamino-1-(5-phospho-D-ribosyl)imidazole + ADP + phosphate + 2 H(+) [RHEA:19317]
Step 2 of 2: 5-(carboxyamino)imidazole ribonucleotide mutase (EC 5.4.99.18). Genes: purE (EOD43_02170, A0A437M4Z8)
  5-carboxyamino-1-(5-phospho-D-ribosyl)imidazole + H(+) = 5-amino-1-(5-phospho-D-ribosyl)imidazole-4-carboxylate [RHEA:13193]

Sub-pathway: 5-amino-1-(5-phospho-D-ribosyl)imidazole-4-carboxamide from 5-amino-1-(5-phospho-D-ribosyl)imidazole-4-carboxylate
Step 1 of 2: phosphoribosylaminoimidazolesuccinocarboxamide synthase (EC 6.3.2.6). Genes: purC (EOD43_17155, A0A437M0Q6)
  5-amino-1-(5-phospho-D-ribosyl)imidazole-4-carboxylate + L-aspartate + ATP = (2S)-2-[5-amino-1-(5-phospho-beta-D-ribosyl)imidazole-4-carboxamido]succinate + ADP + phosphate + 2 H(+) [RHEA:22628]
Step 2 of 2: adenylosuccinate lyase (EC 4.3.2.2). Genes: EOD43_13030 (A0A437MAP3)
  (2S)-2-[5-amino-1-(5-phospho-beta-D-ribosyl)imidazole-4-carboxamido]succinate = 5-amino-1-(5-phospho-beta-D-ribosyl)imidazole-4-carboxamide + fumarate [RHEA:23920]
  N(6)-(1,2-dicarboxyethyl)-AMP = fumarate + AMP [RHEA:16853]

Sub-pathway: formate from 10-formyl-5,6,7,8-tetrahydrofolate
Step 1 of 1: formyltetrahydrofolate deformylase (EC 3.5.1.10). Genes: purU (EOD43_13460, A0A437MAX4)
  (6R)-10-formyltetrahydrofolate + H2O = (6S)-5,6,7,8-tetrahydrofolate + formate + H(+) [RHEA:19833]
